Glycosylphosphatidylinositol-anchor biosynthesis in [Torrubiella] hemipterigena

Class: Glycolipid biosynthesis. Proteins placed by automatic annotation (unreviewed entries).

Other members. Genes: VHEMI02305 (A0A0A1SPA1), VHEMI00104 (A0A0A1SPF8), VHEMI03734 (A0A0A1STF3), VHEMI03421 (A0A0A1SYF6), VHEMI05976 (A0A0A1SZG2), VHEMI00486 (A0A0A1T219), VHEMI04997 (A0A0A1T2V9), VHEMI07358 (A0A0A1TA63), VHEMI07747 (A0A0A1TBA4), VHEMI04197 (A0A0A1TD60), VHEMI04481 (A0A0A1TDY2), VHEMI04686 (A0A0A1TEK4), VHEMI05004 (A0A0A1TFY5), VHEMI09759 (A0A0A1TH56), VHEMI08784 (A0A0A1TNW3), VHEMI09990 (A0A0A1TSI3)
